Organism: Phocaeicola vulgatus CL09T03C04. Proteins placed by automatic annotation (unreviewed entries).

Sub-pathway: L-histidine from 5-phospho-alpha-D-ribose 1-diphosphate
Step 1 of 9: ATP phosphoribosyltransferase (EC 2.4.2.17). Genes: hisG (HMPREF1058_00710, I9J648)
  1-(5-phospho-beta-D-ribosyl)-ATP + diphosphate = 5-phospho-alpha-D-ribose 1-diphosphate + ATP [RHEA:18473]
Step 3 of 9: phosphoribosyl-AMP cyclohydrolase (EC 3.5.4.19); phosphoribosyl-ATP diphosphatase (EC 3.6.1.31). Genes: hisI (HMPREF1058_02744, I9ITS5)
  1-(5-phospho-beta-D-ribosyl)-5'-AMP + H2O = 1-(5-phospho-beta-D-ribosyl)-5-[(5-phospho-beta-D-ribosylamino)methylideneamino]imidazole-4-carboxamide [RHEA:20049]
  1-(5-phospho-beta-D-ribosyl)-ATP + H2O = 1-(5-phospho-beta-D-ribosyl)-5'-AMP + diphosphate + H(+) [RHEA:22828]
Step 4 of 9: 1-(5-phosphoribosyl)-5-[(5-phosphoribosylamino)methylideneamino]imidazole-4-carboxamide isomerase (EC 5.3.1.16). Genes: hisA (HMPREF1058_02746, I9U4J1)
  1-(5-phospho-beta-D-ribosyl)-5-[(5-phospho-beta-D-ribosylamino)methylideneamino]imidazole-4-carboxamide = 5-[(5-phospho-1-deoxy-D-ribulos-1-ylimino)methylamino]-1-(5-phospho-beta-D-ribosyl)imidazole-4-carboxamide [RHEA:15469]
Step 5 of 9: imidazole glycerol-phosphate synthase (EC 4.3.2.10). Genes: hisF (HMPREF1058_02745, I8ZNI8)
  5-[(5-phospho-1-deoxy-D-ribulos-1-ylimino)methylamino]-1-(5-phospho-beta-D-ribosyl)imidazole-4-carboxamide + L-glutamine = D-erythro-1-(imidazol-4-yl)glycerol 3-phosphate + 5-amino-1-(5-phospho-beta-D-ribosyl)imidazole-4-carboxamide + L-glutamate + H(+) [RHEA:24793]
Step 5 of 9: imidazole glycerol-phosphate synthase (EC 4.3.2.10); glutaminase (EC 3.5.1.2). Genes: hisH (HMPREF1058_02747, I8ZQ02)
  5-[(5-phospho-1-deoxy-D-ribulos-1-ylimino)methylamino]-1-(5-phospho-beta-D-ribosyl)imidazole-4-carboxamide + L-glutamine = D-erythro-1-(imidazol-4-yl)glycerol 3-phosphate + 5-amino-1-(5-phospho-beta-D-ribosyl)imidazole-4-carboxamide + L-glutamate + H(+) [RHEA:24793]
  L-glutamine + H2O = L-glutamate + NH4(+) [RHEA:15889]
Step 6 of 9: imidazoleglycerol-phosphate dehydratase (EC 4.2.1.19); histidinol-phosphatase (EC 3.1.3.15). Genes: hisB (HMPREF1058_00707, I9UHA9)
  D-erythro-1-(imidazol-4-yl)glycerol 3-phosphate = 3-(imidazol-4-yl)-2-oxopropyl phosphate + H2O [RHEA:11040]
  L-histidinol phosphate + H2O = L-histidinol + phosphate [RHEA:14465]
Step 7 of 9: histidinol-phosphate transaminase (EC 2.6.1.9). Genes: hisC (HMPREF1058_00708, I9A3J5)
  L-histidinol phosphate + 2-oxoglutarate = 3-(imidazol-4-yl)-2-oxopropyl phosphate + L-glutamate [RHEA:23744]
Step 9 of 9: histidinol dehydrogenase (EC 1.1.1.23). Genes: hisD (HMPREF1058_00709, I9UI47)
  L-histidinol + 2 NAD(+) + H2O = L-histidine + 2 NADH + 3 H(+) [RHEA:20641]

Pathway: L-histidine biosynthesis (amino-acid biosynthesis) in Phocaeicola vulgatus CL09T03C04.
